Organism: Malikia spinosa. Proteins placed by automatic annotation (unreviewed entries).

Member: phosphogluconate dehydratase (EC 4.2.1.12). Genes: edd (C6P61_03640, A0A2S9KHG6)
  6-phospho-D-gluconate = 2-dehydro-3-deoxy-6-phospho-D-gluconate + H2O [RHEA:17277]

Pathway: Entner-Doudoroff pathway (carbohydrate metabolism) in Malikia spinosa.
